One subsystem of EMBL GEMs Lacinutrix mariniflava AKS432, a genome-scale metabolic model of Lacinutrix mariniflava AKS432: 51 reactions and 30 genes.
The model file names no subsystems; reactions are grouped by the subsystem or pathway that their identifiers have in BiGG, VMH, KEGG or MetaCyc, so a group may be only a fragment of its pathway.

- H+ [extracellular space] + 2-Phosphoglycolate [extracellular space] <-> 2-Phosphoglycolate [cytosol] + H+ [cytosol]. 2 Phosphoglycolate transport inout via proton symport, no gene assigned.
- Adenosine [extracellular space] + H+ [extracellular space] -> Adenosine [cytosol] + H+ [cytosol]. Adenosine transport in via proton symport, encoded by WP_055447787.1.
- L-Aspartate [extracellular space] + H+ [extracellular space] <-> L-Aspartate [cytosol] + H+ [cytosol]. L aspartate reversible transport via proton symport, encoded by WP_055446047.1.
- Cadmium [cytosol] + H+ [extracellular space] + Potassium [extracellular space] -> H+ [cytosol] + Potassium [cytosol] + Cadmium [extracellular space]. Cadminum transport out via antiport, encoded by WP_055447312.1.
- Citrate [extracellular space] + H+ [extracellular space] + Nickel [extracellular space] -> Citrate [cytosol] + H+ [cytosol] + Nickel [cytosol]. Citrate transport in via Ni complex, no gene assigned.
- Co2+ [cytosol] <-> Co2+ [extracellular space]. Cobalt (Co+2) transport via diffusion (extracellular to cytoplasm), encoded by WP_055448575.1.
- ATP [cytosol] + Cu2+ [cytosol] + H2O [cytosol] -> ADP [cytosol] + H+ [cytosol] + Phosphate [cytosol] + Cu2+ [extracellular space]. Copper export via ATPase (EC 3.6.3.4), encoded by WP_055445987.1 or WP_055447527.1 or WP_055448608.1.
- Cytidine [extracellular space] + H+ [extracellular space] -> Cytidine [cytosol] + H+ [cytosol]. Cytidine transport in via proton symport, encoded by WP_055447787.1.
- H+ [extracellular space] + Diacetyl [cytosol] -> H+ [cytosol] + Diacetyl [extracellular space]. Diacetyl transport out via proton antiport, no gene assigned.
- D-Alanine [extracellular space] + H+ [extracellular space] <-> D-Alanine [cytosol] + H+ [cytosol]. D-alanine transport via proton symport, encoded by WP_055446303.1.
- H+ [extracellular space] + D-Serine [extracellular space] <-> H+ [cytosol] + D-Serine [cytosol]. D-serine transport via proton symport, encoded by WP_055446303.1.
- ATP [cytosol] + H2O [cytosol] + Fe2+ [extracellular space] -> ADP [cytosol] + Fe2+ [cytosol] + H+ [cytosol] + Phosphate [cytosol]. Iron (II) transport via ABC system, encoded by WP_055447206.1 or WP_055447852.1.
- Fumarate [extracellular space] + H+ [extracellular space] <-> Fumarate [cytosol] + H+ [cytosol]. Fumarate reversible transport via symport, no gene assigned.
- D-Galactose [extracellular space] + H+ [extracellular space] -> D-Galactose [cytosol] + H+ [cytosol]. D galactose transport in via proton symport, encoded by WP_055446931.1.
- Phosphoenolpyruvate [cytosol] + Galactitol [extracellular space] -> Galactitol 1-phosphate [cytosol] + Pyruvate [cytosol]. Galactitol transport via PEP:Pyr PTS, no gene assigned.
- D-Galacturonate [extracellular space] + H+ [extracellular space] <-> D-Galacturonate [cytosol] + H+ [cytosol]. D-galacturonate transport via proton symport, reversible, encoded by WP_055448167.1.
- D-Gluconate [extracellular space] + H+ [extracellular space] <-> D-Gluconate [cytosol] + H+ [cytosol]. D-gluconate transport via proton symport, reversible, no gene assigned.
- D-Glucuronate [extracellular space] + H+ [extracellular space] <-> D-Glucuronate [cytosol] + H+ [cytosol]. D-glucuronate transport via proton symport, reversible, encoded by WP_055448167.1.
- L-Glutamate [extracellular space] + H+ [extracellular space] <-> L-Glutamate [cytosol] + H+ [cytosol]. L glutamate transport via proton symport  reversible, encoded by WP_055446047.1.
- L-Glutamate [extracellular space] + Sodium [extracellular space] -> L-Glutamate [cytosol] + Sodium [cytosol]. Na+/glutamate symport, encoded by WP_055445616.1.
- Glycine betaine [extracellular space] + H+ [extracellular space] <-> Glycine betaine [cytosol] + H+ [cytosol]. Glycine betaine transport via proton symport, reversible, encoded by WP_055446075.1.
- Glycerol [extracellular space] -> Glycerol [cytosol]. Glycerol transport via uniport (facilitated diffusion), encoded by WP_055446843.1.
- Carbonic acid [extracellular space] <-> Carbonic acid [cytosol]. H2CO3TP, no gene assigned.
- H+ [periplasm] + Hexadecanoate (n-C16:0) [periplasm] -> H+ [cytosol] + Hexadecanoate (n-C16:0) [cytosol]. Hexadecanoate transport via proton symport, encoded by WP_055446537.1.
- Indole 3 acetaldehyde [cytosol] <-> Indole 3 acetaldehyde [extracellular space]. Indoleacetaldehyde transport  extracellular, no gene assigned.
- H+ [extracellular space] + L-Isoleucine [extracellular space] <-> H+ [cytosol] + L-Isoleucine [cytosol]. L isoleucine reversible transport via proton symport, encoded by WP_055447931.1.
- H+ [extracellular space] + Myo-Inositol [extracellular space] <-> H+ [cytosol] + Myo-Inositol [cytosol]. Inositol transport in via proton symport, no gene assigned.
- Potassium [extracellular space] -> Potassium [cytosol]. Potassium transport via uniport (facilitated diffusion), encoded by WP_055446501.1.
- H+ [extracellular space] + L-Leucine [extracellular space] <-> H+ [cytosol] + L-Leucine [cytosol]. L leucine reversible transport via proton symport, encoded by WP_055447931.1.
- L-Lysine [cytosol] + H+ [extracellular space] -> H+ [cytosol] + L-Lysine [extracellular space]. L lysine transport out via proton antiport reversible, encoded by WP_055445709.1.
- L-Lactate [cytosol] + Sodium [cytosol] + 2 H+ [extracellular space] + L-Malate [extracellular space] -> 2 H+ [cytosol] + L-Malate [cytosol] + L-Lactate [extracellular space] + Sodium [extracellular space]. Malate HNa lactate antiporter, encoded by WP_055445715.1.
- Magnesium [extracellular space] -> Magnesium [cytosol]. Magnesium transport in/out via permease (no H+), encoded by WP_055448575.1 or WP_083476261.1.
- ATP [cytosol] + H2O [cytosol] + Mn2+ [extracellular space] -> ADP [cytosol] + H+ [cytosol] + Mn2+ [cytosol] + Phosphate [cytosol]. Manganese transport via ABC system (EC 3.6.3.35), encoded by WP_055447199.1 and WP_055447200.1 and WP_055447201.1 and WP_055447202.1.
- H+ [extracellular space] + Mn2+ [extracellular space] -> H+ [cytosol] + Mn2+ [cytosol]. Manganese transport in via proton symport, encoded by WP_055447079.1.
- H+ [periplasm] + Ammonium [periplasm] -> H+ [cytosol] + Ammonium [cytosol]. Ammonia ireversible transport (periplasm), encoded by WP_055447752.1.
- H+ [periplasm] + Undecaprenyl diphosphate galactose-rhamnose-mannose-abequose-acetyl [cytosol] -> H+ [cytosol] + Undecaprenyl diphosphate galactose-rhamnose-mannose-abequose-acetyl [periplasm]. O-antigen unit (O5) translocase, no gene assigned.
- Undecaprenyl diphosphate galactose-rhamnose-mannose-abequose-acetyl [periplasm] -> Undecaprenyl diphosphate galactose-rhamnose-mannose-abequose-acetyl [extracellular space]. O-antigen unit (O5) translocase, no gene assigned.
- H+ [extracellular space] + L Ornithine [extracellular space] -> H+ [cytosol] + L Ornithine [cytosol]. Ornithine transport in via proton symport, no gene assigned.
- Phthiocerol dimycocerosate A (Mtb) [cytosol] -> Phthiocerol dimycocerosate A (Mtb) [extracellular space]. Pdima translocase, no gene assigned.
- H2O [cytosol] + Sodium [cytosol] + Diphosphate [cytosol] -> H+ [cytosol] + 2 Phosphate [cytosol] + Sodium [extracellular space]. Inorganic diphosphatase (sodium translocation), encoded by WP_055447986.1.
- ATP [cytosol] + H2O [cytosol] + Diphosphate [extracellular space] -> ADP [cytosol] + H+ [cytosol] + Phosphate [cytosol] + Diphosphate [cytosol]. Diphosphate transport in via ABC system, no gene assigned.
- H+ [extracellular space] + Sulfate [extracellular space] -> H+ [cytosol] + Sulfate [cytosol]. Sulfate transport in via proton symport, encoded by WP_055448797.1.
- Sulfur [extracellular space] <-> Sulfur [cytosol]. Sulfur diffusion, spontaneous (no gene).
- H+ [cytosol] + Succinate [cytosol] -> H+ [extracellular space] + Succinate [extracellular space]. Succinate efflux via proton symport, no gene assigned.
- H+ [extracellular space] + Thymidine [extracellular space] -> H+ [cytosol] + Thymidine [cytosol]. Thymidine transport in via proton symport, encoded by WP_055447787.1.
- H+ [extracellular space] + Thymine [extracellular space] <-> H+ [cytosol] + Thymine [cytosol]. Thymine transport inout via proton symport, no gene assigned.
- ATP [cytosol] + H2O [cytosol] + Trehalose [extracellular space] -> ADP [cytosol] + H+ [cytosol] + Phosphate [cytosol] + Trehalose [cytosol]. Trehalose  transport via ABC system, no gene assigned.
- H+ [extracellular space] + Urate [extracellular space] <-> H+ [cytosol] + Urate [cytosol]. Urate permease, no gene assigned.
- H+ [extracellular space] + L-Valine [extracellular space] <-> H+ [cytosol] + L-Valine [cytosol]. L valine reversible transport via proton symport, encoded by WP_055447931.1.
- H+ [extracellular space] + D-Xylose [extracellular space] -> H+ [cytosol] + D-Xylose [cytosol]. D-xylose transport in via proton symport, encoded by WP_055448627.1.
- Zinc [cytosol] + H+ [extracellular space] + Potassium [extracellular space] -> H+ [cytosol] + Potassium [cytosol] + Zinc [extracellular space]. Zinc transport out via antiport, encoded by WP_055447312.1.

Genes: WP_055447787.1, WP_055446047.1, WP_055447312.1, WP_055448575.1, WP_055445987.1, WP_055447527.1, WP_055448608.1, WP_055446303.1, WP_055447206.1, WP_055447852.1, WP_055446931.1, WP_055448167.1, WP_055445616.1, WP_055446075.1, WP_055446843.1, WP_055446537.1, WP_055447931.1, WP_055446501.1, WP_055445709.1, WP_055445715.1, WP_083476261.1, WP_055447199.1, WP_055447200.1, WP_055447201.1, WP_055447202.1, WP_055447079.1, WP_055447752.1, WP_055447986.1, WP_055448797.1, WP_055448627.1

Subsystem: Transport